AGORA2 Erysipelatoclostridium ramosum ERR2221150: genome-scale metabolic model of Erysipelatoclostridium ramosum ERR2221150 (version 2.01)
AGORA2 reconstructs the metabolism of human-associated microbes: drafts from KBase/ModelSEED refined with the DEMETER pipeline (Heinken et al. 2023, PMID 36658342).

The model has 1098 reactions, 971 metabolites and 814 genes. Metabolites by compartment: cytosol 843, extracellular space 128.

Subsystems (reactions, genes):
- Glycerophospholipid metabolism: 166, 22
- Exchange/demand reaction: 141, 113
- Transport, extracellular: 133, 165
- Fatty acid synthesis: 77, 5
- Cell wall biosynthesis: 53, 28
- Nucleotide interconversion: 40, 33
- Glycolysis/gluconeogenesis: 30, 71
- Pyrimidine synthesis: 23, 21
- Starch and sucrose metabolism: 21, 30
- Methionine and cysteine metabolism: 20, 19
- Valine, leucine, and isoleucine metabolism: 19, 10
- Ubiquinone and other terpenoid-quinone biosynthesis: 18, 0
- Peptide metabolism: 18, 5
- Folate metabolism: 17, 13
- Pyruvate metabolism: 16, 22
- NAD metabolism: 16, 11
- Pentose phosphate pathway: 15, 33
- Arginine and proline metabolism: 14, 18
- Citric acid cycle: 14, 7
- Terpenoid backbone biosynthesis: 14, 9
- Vitamin B12 metabolism: 12, 2
- Aminosugar metabolism: 12, 25
- Glycine, serine, alanine, and threonine metabolism: 12, 15
- Purine synthesis: 11, 11
- Histidine metabolism: 11, 14
- Galactose metabolism: 10, 13
- Phenylalanine metabolism: 10, 11
- Fructose and mannose metabolism: 10, 12
- Alanine and aspartate metabolism: 9, 17
- Urea cycle: 8, 8
- CoA synthesis: 8, 7
- Thiamine metabolism: 8, 6
- Tryptophan metabolism: 8, 7
- Lysine metabolism: 8, 5
- Plant polysaccharide degradation: 8, 4
- Vitamin B6 metabolism: 7, 4
- Purine catabolism: 7, 5
- Heme synthesis: 7, 5
- Pyrimidine catabolism: 6, 4
- Glutathione metabolism: 5, 6
- Glutamate metabolism: 5, 9
- Glyoxylate and dicarboxylate metabolism: 5, 6
- Pentose and glucuronate interconversions: 4, 5
- Nucleotide salvage pathway: 4, 3
- Reactions with no subsystem: 4, 8
- Cholesterol metabolism: 4, 3
- Vitamin B2 metabolism: 4, 5
- Biotin metabolism: 3, 6
- Tyrosine metabolism: 3, 8
- Fatty acid oxidation: 2, 3
- Nucleotide sugar metabolism: 2, 3
- tRNA Charging: 2, 3
- Propanoate metabolism: 2, 7
- Aminobenzoate degradation: 1, 2
- Phosphonate and phosphinate metabolism: 1, 1
- Benzoate degradation: 1, 3
- Tetrahydrobiopterin metabolism: 1, 1
- Miscellaneous: 1, 1
- Biosynthesis of siderophore group nonribosomal peptides: 1, 1
- Aminophosphonate metabolism: 1, 1
- Oxidative phosphorylation: 1, 3
- Lipopolysaccharide biosynthesis: 1, 2
- ROS detoxification: 1, 2
- Sulfur metabolism: 1, 1
- Unassigned: 1, 1